Biotin metabolism - Streptomyces qinzhouensis
KEGG pathway sqz00780
Organism: Streptomyces qinzhouensis (Prokaryotes > Bacteria > Actinomycetota > Streptomyces)
Projected from a reference pathway through KEGG orthologs, so not all of it need apply to this organism.
Class: Metabolism > Metabolism of cofactors and vitamins

Biotin biosynthesis, pimeloyl-ACP/CoA => biotin (module M00123, complete in this genome):
Step 1: Pimeloyl-[acyl-carrier protein] => 8-Amino-7-oxononanoate. Pimeloyl-[acyl-carrier protein] + L-Alanine <=> 8-Amino-7-oxononanoate + Acyl-carrier protein + CO2 (R10124, EC 2.3.1.47). Catalysed by 8-amino-7-oxononanoate synthase: FQU76_03225.
Step 2: New starting compound: Pimeloyl-CoA => 8-Amino-7-oxononanoate. Pimeloyl-CoA + L-Alanine <=> 8-Amino-7-oxononanoate + CoA + CO2 (R03210, EC 2.3.1.47). Catalysed by 8-amino-7-oxononanoate synthase: FQU76_03225.
Step 3: 8-Amino-7-oxononanoate => 7,8-Diaminononanoate. S-Adenosyl-L-methionine + 8-Amino-7-oxononanoate <=> S-Adenosyl-4-methylthio-2-oxobutanoate + 7,8-Diaminononanoate (R03231, EC 2.6.1.62). Catalysed by adenosylmethionine---8-amino-7-oxononanoate aminotransferase: FQU76_03235.
Step 4: 7,8-Diaminononanoate => Dethiobiotin. ATP + 7,8-Diaminononanoate + CO2 <=> ADP + Orthophosphate + Dethiobiotin (R03182, EC 6.3.3.3). Catalysed by dethiobiotin synthetase: bioD (FQU76_03240).
Step 5: Dethiobiotin => Biotin. Dethiobiotin + Sulfur donor + 2 S-Adenosyl-L-methionine + 2 e- + 2 H+ <=> Biotin + 2 L-Methionine + 2 5'-Deoxyadenosine (R01078, EC 2.8.1.6). Catalysed by biotin synthase: bioB (FQU76_03230).

Further reactions:
- Malonyl-[acp] methyl ester => 3-Ketoglutaryl-[acp] methyl ester. Malonyl-[acp] methyl ester + Malonyl-[acyl-carrier protein] <=> 3-Ketoglutaryl-[acp] methyl ester + CO2 + Acyl-carrier protein (R10115, EC 2.3.1.179). Catalysed by 3-oxoacyl-[acyl-carrier-protein] synthase II: fabF (FQU76_08750), FQU76_11580.
- 3-Ketoglutaryl-[acp] methyl ester => 3-Hydroxyglutaryl-[acp] methyl ester. 3-Ketoglutaryl-[acp] methyl ester + NADPH + H+ <=> 3-Hydroxyglutaryl-[acp] methyl ester + NADP+ (R10116, EC 1.1.1.100). Catalysed by 3-oxoacyl-[acyl-carrier protein] reductase: FQU76_00550, fabG (FQU76_00945), FQU76_03340, FQU76_03515, FQU76_04075, fabG (FQU76_05785), FQU76_05875, FQU76_11575, FQU76_22460, FQU76_25685, FQU76_26295, FQU76_26320, FQU76_32325, FQU76_33190.
- Glutaryl-[acp] methyl ester => 3-Ketopimeloyl-[acp] methyl ester. Glutaryl-[acp] methyl ester + Malonyl-[acyl-carrier protein] <=> 3-Ketopimeloyl-[acp] methyl ester + CO2 + Acyl-carrier protein (R10119, EC 2.3.1.179). Catalysed by 3-oxoacyl-[acyl-carrier-protein] synthase II: fabF, FQU76_11580.
- 3-Ketopimeloyl-[acp] methyl ester => 3-Hydroxypimeloyl-[acp] methyl ester. 3-Ketopimeloyl-[acp] methyl ester + NADPH + H+ <=> 3-Hydroxypimeloyl-[acp] methyl ester + NADP+ (R10120, EC 1.1.1.100). Catalysed by 3-oxoacyl-[acyl-carrier protein] reductase: FQU76_00550, fabG, FQU76_03340, FQU76_03515, FQU76_04075, FQU76_05875, FQU76_11575, FQU76_22460, FQU76_25685, FQU76_26295, FQU76_26320, FQU76_32325, FQU76_33190.
- 8-Amino-7-(carboxyamino)nonanoate => Dethiobiotin. 8-Amino-7-(carboxyamino)nonanoate + ATP <=> Dethiobiotin + ADP + Orthophosphate (R12934, EC 6.3.3.3). Catalysed by dethiobiotin synthetase: bioD.
- Biotin => Biotinyl-5'-AMP. ATP + Biotin <=> Diphosphate + Biotinyl-5'-AMP (R01074, EC 6.3.4.15). Catalysed by BirA family transcriptional regulator, biotin operon repressor / biotin---[acetyl-CoA-carboxylase] ligase: FQU76_21715.
- Biotinyl-5'-AMP => Holo-[carboxylase]. Biotinyl-5'-AMP + Apo-[carboxylase] <=> AMP + Holo-[carboxylase] (R05145, EC 6.3.4.15). Catalysed by BirA family transcriptional regulator, biotin operon repressor / biotin---[acetyl-CoA-carboxylase] ligase: FQU76_21715.

Modules complete in this genome:
- Biotin biosynthesis, pimeloyl-ACP/CoA => biotin (M00123)
